Organism: Massilia eurypsychrophila. Proteins placed by automatic annotation (unreviewed entries).

Sub-pathway: glutathione from L-cysteine and L-glutamate
Step 1 of 2: glutamate--cysteine ligase (EC 6.3.2.2). Genes: gshA (CR105_01920, A0A2G8TLJ9)
  L-cysteine + L-glutamate + ATP = gamma-L-glutamyl-L-cysteine + ADP + phosphate + H(+) [RHEA:13285]
Step 2 of 2: glutathione synthase (EC 6.3.2.3). Genes: gshB (CR105_10085, A0A2G8THH3)
  gamma-L-glutamyl-L-cysteine + glycine + ATP = glutathione + ADP + phosphate + H(+) [RHEA:13557]

Pathway: glutathione biosynthesis (sulfur metabolism) in Massilia eurypsychrophila.
